Regulon: Eucgr.A01571 targets
Species: Eucalyptus grandis
Database: PlantRegMap
Method: promoter scan with the factor's binding motif, no further support

Genes with the motif in their promoter (217):
Eucgr.A00103, Eucgr.A00528, Eucgr.A00576, Eucgr.A01044, Eucgr.A01094, Eucgr.A01571, Eucgr.A02100, Eucgr.A02543, Eucgr.A02805, Eucgr.A02878, Eucgr.B00032, Eucgr.B00144, Eucgr.B00166, Eucgr.B00645, Eucgr.B00701, Eucgr.B00835, Eucgr.B00873, Eucgr.B01407, Eucgr.B01571, Eucgr.B01966, Eucgr.B02018, Eucgr.B02433, Eucgr.B02513, Eucgr.B02908, Eucgr.B03189,
Eucgr.B03303, Eucgr.B03336, Eucgr.B03374, Eucgr.B03392, Eucgr.B03556, Eucgr.B03639, Eucgr.B03706, Eucgr.B03878, Eucgr.B03996, Eucgr.C00046, Eucgr.C00070, Eucgr.C00610, Eucgr.C00672, Eucgr.C00706, Eucgr.C00774, Eucgr.C00891, Eucgr.C01200, Eucgr.C01304, Eucgr.C01445, Eucgr.C01446, Eucgr.C01764, Eucgr.C02103, Eucgr.C02513, Eucgr.C02545, Eucgr.C02823,
Eucgr.C02900, Eucgr.C02977, Eucgr.C03550, Eucgr.C03560, Eucgr.C04344, Eucgr.D00126, Eucgr.D00404, Eucgr.D00584, Eucgr.D01041, Eucgr.D01117, Eucgr.D01344, Eucgr.D01851, Eucgr.D01946, Eucgr.D01987, Eucgr.D02048, Eucgr.D02205, Eucgr.D02219, Eucgr.D02348, Eucgr.E00256, Eucgr.E00550, Eucgr.E00590, Eucgr.E01526, Eucgr.E02205, Eucgr.E02861, Eucgr.E03258,
Eucgr.E03276, Eucgr.E03439, Eucgr.E03441, Eucgr.E03952, Eucgr.E04114, Eucgr.F00497, Eucgr.F00712, Eucgr.F00783, Eucgr.F00807, Eucgr.F00922, Eucgr.F01018, Eucgr.F01092, Eucgr.F01803, Eucgr.F01862, Eucgr.F01919, Eucgr.F01971, Eucgr.F02054, Eucgr.F02212, Eucgr.F02264, Eucgr.F02313, Eucgr.F02703, Eucgr.F03066, Eucgr.F03108, Eucgr.F03252, Eucgr.F03302,
Eucgr.F03414, Eucgr.F03597, Eucgr.F03616, Eucgr.F03683, Eucgr.F03747, Eucgr.F03954, Eucgr.G00324, Eucgr.G00349, Eucgr.G00449, Eucgr.G00674, Eucgr.G00759, Eucgr.G00844, Eucgr.G01204, Eucgr.G01493, Eucgr.G01609, Eucgr.G01650, Eucgr.G01695, Eucgr.G01719, Eucgr.G01968, Eucgr.G02345, Eucgr.G02355, Eucgr.G02426, Eucgr.G02773, Eucgr.G02779, Eucgr.H00178,
Eucgr.H00191, Eucgr.H00270, Eucgr.H00273, Eucgr.H00476, Eucgr.H00557, Eucgr.H00708, Eucgr.H00824, Eucgr.H01571, Eucgr.H01584, Eucgr.H01593, Eucgr.H02008, Eucgr.H02049, Eucgr.H02424, Eucgr.H02665, Eucgr.H02860, Eucgr.H03155, Eucgr.H03875, Eucgr.H03957, Eucgr.H03958, Eucgr.H04045, Eucgr.H04109, Eucgr.H04316, Eucgr.H04473, Eucgr.H04484, Eucgr.H04616,
Eucgr.H04748, Eucgr.H04892, Eucgr.I00093, Eucgr.I00118, Eucgr.I00152, Eucgr.I00615, Eucgr.I00684, Eucgr.I00887, Eucgr.I01515, Eucgr.I01597, Eucgr.I01620, Eucgr.I01818, Eucgr.I01837, Eucgr.I01955, Eucgr.I02152, Eucgr.I02313, Eucgr.I02509, Eucgr.J00124, Eucgr.J00203, Eucgr.J00499, Eucgr.J00724, Eucgr.J00905, Eucgr.J01178, Eucgr.J01194, Eucgr.J01199,
Eucgr.J01349, Eucgr.J01410, Eucgr.J01844, Eucgr.J02065, Eucgr.J02848, Eucgr.J02946, Eucgr.J03152, Eucgr.J03176, Eucgr.K00235, Eucgr.K00239, Eucgr.K00264, Eucgr.K00375, Eucgr.K00882, Eucgr.K01306, Eucgr.K01454, Eucgr.K01641, Eucgr.K01915, Eucgr.K02142, Eucgr.K02321, Eucgr.K02535, Eucgr.K02538, Eucgr.K02765, Eucgr.K02836, Eucgr.K02894, Eucgr.K03110,
Eucgr.K03135, Eucgr.K03275, Eucgr.K03426, Eucgr.L00254, Eucgr.L00310, Eucgr.L00590, Eucgr.L01751, Eucgr.L02099, Eucgr.L02104, Eucgr.L02311, Eucgr.L02441, Eucgr.L02879, Eucgr.L02922, Eucgr.L03051, Eucgr.L03524, Eucgr.L03660, Eucgr.L03666
